Organism: Massilia horti. Proteins placed by automatic annotation (unreviewed entries).

Sub-pathway: CO(2) and NH(3) from urea (urease route)
Step 1 of 1: urease (EC 3.5.1.5). Genes: ureC (E4O92_16590, A0A4Y9SV00), ureB (E4O92_16595, A0A4Y9SYV0)
  urea + 2 H2O + H(+) = hydrogencarbonate + 2 NH4(+) [RHEA:20557]

Pathway: urea degradation (nitrogen metabolism) in Massilia horti.
